AGORA2 Lactobacillus frumenti DSM 13145: Pentose phosphate pathway
Organism: Lactobacillus frumenti DSM 13145
18 reactions and 15 genes.
Reactions are grouped by the subsystem they have in other AGORA2 strains.

- ATP + 2-deoxy-D-ribose => 2-deoxy-D-ribose 5-phosphate(2-) + ADP + H+ in the cytoplasm. Deoxyribokinase (EC 2.7.1.15), encoded by FD27_RS03910. Rhea 30874; KEGG R02750; MetaNetX MNXR97781.
- 2-deoxy-D-ribose 5-phosphate(2-) <=> Acetaldehyde + Glyceraldehyde 3-phosphate in the cytoplasm. 2-Deoxy-D-ribose-5-phosphate acetaldehyde-lyase (EC 4.1.2.4), encoded by FD27_RS08095. MetaNetX MNXR50871.
- 2-Deoxy-D-ribose 1-phosphate <=> 2-deoxy-D-ribose 5-phosphate(2-) in the cytoplasm. 2-Deoxy-D-Ribose 1-Phosphate 1, 5-Phosphomutase Ec:5.4.2.7, encoded by FD27_RS08100. MetaNetX MNXR4396.
- beta-D-glucose 6-phosphate + NADP+ <=> 6-phospho-D-glucono-1,5-lactone + H+ + NADPH in the cytoplasm. beta-D-Glucose-6-phosphateNADP+ 1-oxoreductase (EC 1.1.1.49), encoded by FD27_RS03370. MetaNetX MNXR2456.
- D-Glucose 6-phosphate + NADP+ <=> 6-phospho-D-glucono-1,5-lactone + H+ + NADPH in the cytoplasm. Glucose 6-Phosphate Dehydrogenase (EC 1.1.1.363, 1.1.1.49), encoded by FD27_RS03370. Rhea 15844; KEGG R00835; MetaNetX MNXR99907.
- 6-phospho-D-glucono-1,5-lactone + H2O => 6-Phospho-D-gluconate + H+ in the cytoplasm. 6-Phosphogluconolactonase (EC 3.1.1.31), encoded by FD27_RS08365. Rhea 12559; KEGG R02035; MetaNetX MNXR102539.
- 6-Phospho-D-gluconate + NADP+ => CO2 + NADPH + D-ribulose 5-phosphate(2-) in the cytoplasm. Phosphogluconate Dehydrogenase (EC 1.1.1.351, 1.1.1.44), encoded by FD27_RS03375 or FD27_RS00610. Rhea 10119; KEGG R01528; MetaNetX MNXR100389.
- D-ribulose 5-phosphate(2-) <=> D-xylulose 5-phosphate(2-) in the cytoplasm. Ribulose 5-Phosphate 3-Epimerase (EC 5.1.3.1), encoded by FD27_RS06265. KEGG R01529; MetaNetX MNXR104083.
- phosphate + D-xylulose 5-phosphate(2-) => Acetyl phosphate + Glyceraldehyde 3-phosphate + H2O in the cytoplasm. D-Xylulose 5-phosphate D-glyceraldehyde-3-phosphate-lyase (EC 4.1.2.22), encoded by FD27_RS03270. MetaNetX MNXR79509.
- alpha-D-Ribose 5-phosphate <=> D-ribulose 5-phosphate(2-) in the cytoplasm. Ribose-5-Phosphate Isomerase (EC 5.3.1.6), encoded by FD27_RS01275. MetaNetX MNXR104084.
- 6-Phospho-D-gluconate + NAD+ => CO2 + NADH + D-ribulose 5-phosphate(2-) in the cytoplasm. phosphogluconate dehydrogenase, NAD-dependent, encoded by FD27_RS03375 or FD27_RS00610. MetaNetX MNXR22552.
- D-gluconate => 2-Dehydro-3-deoxy-D-gluconate + H2O in the cytoplasm. Gluconate dehydratase (EC 4.2.1.39), encoded by FD27_RS05380. MetaNetX MNXR7637.
- ATP + D-gluconate => 6-Phospho-D-gluconate + ADP + H+ in the cytoplasm. gluconokinase (EC 2.7.1.12), encoded by FD27_RS02475. Rhea 19436; KEGG R01737; MetaNetX MNXR100390.
- beta D-glucose + NAD+ <=> Gluconolactone + H+ + NADH in the cytoplasm. beta-D-Glucose:NAD+ 1-oxoreductase (EC 1.1.1.47), encoded by FD27_RS02360. MetaNetX MNXR14840.
- beta D-glucose + NADP+ <=> Gluconolactone + H+ + NADPH in the cytoplasm. beta-D-Glucose:NADP+ 1-oxoreductase (EC 1.1.1.47), encoded by FD27_RS02360. MetaNetX MNXR6068.
- alpha-D-Ribose 1-phosphate <=> alpha-D-Ribose 5-phosphate in the cytoplasm. Phosphopentomutase (EC 5.4.2.-, 5.4.2.2, 5.4.2.7), encoded by FD27_RS08100. MetaNetX MNXR103115.
- ATP + alpha-D-Ribose 5-phosphate <=> AMP + H+ + 5-Phospho-alpha-D-ribose 1-diphosphate in the cytoplasm. Phosphoribosylpyrophosphate Synthetase (EC 2.7.6.1), encoded by FD27_RS08515 or FD27_RS00255. MetaNetX MNXR103215.
- ATP + D-ribose => ADP + H+ + alpha-D-Ribose 5-phosphate in the cytoplasm. Ribokinase (EC 2.7.1.15), encoded by FD27_RS03910. MetaNetX MNXR103431.